Glycosphingolipid metabolism

Organism: Drosophila melanogaster
Source: Reactome R-DME-1660662; GO: glycosphingolipid metabolic process (GO:0006687)

Inferred computationally, by protein orthology, from the curated human pathway; names of forms and residue numbers follow that pathway's proteins.

PMID: 29747811, 20919643, 29802621

Parent pathway: Sphingolipid metabolism
Contains the pathways:
- Glycosphingolipid catabolism
- Glycosphingolipid biosynthesis

Genes (sub-pathways included) (60): CDase, CG30036, CG30037, CG3038, CG32191, CG33090, CG3376, CG6962, CG7049, CG7402, CG7408, CG8646, CG9701, Cerk, Ect3, Gal, GalT1, Gba1b, GlcT, Sap-r, Ugt301D1, Ugt302C1, Ugt302E1, Ugt302K1, Ugt303A1, Ugt303B1, Ugt303B2, Ugt303B3, Ugt304A1, Ugt305A1, Ugt307A1, Ugt316A1, Ugt317A1, Ugt35A1, Ugt35B1, Ugt35C1, Ugt35D1, Ugt35E1, Ugt35E2, Ugt36A1, Ugt36D1, Ugt36E1, Ugt36F1, Ugt37A1, Ugt37A2, Ugt37A3, Ugt37B1, Ugt37C1, Ugt37C2, Ugt37D1, Ugt37E1, Ugt49B1, Ugt49B2, Ugt49C1, Ugt50B3, alpha4GT1, beta4GalNAcTA, beta4GalNAcTB, brn, nSMase